RNA processing > RNA modification > mRNA polyadenylation > Cleavage Factor II (CF-IIm) complex > component Pcf11
Glycine max, MapMan bin assignment (MapMan store resource 533)

Identifier: 16.2.2.5.2
Parent bin: RNA processing > RNA modification > mRNA polyadenylation > Cleavage Factor II (CF-IIm) complex

Genes assigned to this bin (7):
LOC100787354, LOC100811629, LOC102662711, LOC100788958, LOC100807857, LOC102662278, LOC100794796
